A KEGG organism pathway
Organism: Dolosigranulum savutiense (Prokaryotes > Bacteria > Bacilli > Dolosigranulum)
Derived from the reference map by orthology, which does not show that the pathway is active here.
Only part of this genome's gene assignments is listed here.

Reaction sequence 1:
Step 1: Glycine + Lipoylprotein <=> [Protein]-S8-aminomethyldihydrolipoyllysine + CO2 (R03425, EC 1.4.4.2). Catalysed by glycine cleavage system P protein (glycine dehydrogenase) subunit 1: gcvPA (VUQ06_00360).
Step 2: [Protein]-S8-aminomethyldihydrolipoyllysine + Tetrahydrofolate <=> Dihydrolipoylprotein + 5,10-Methylenetetrahydrofolate + Ammonia (R04125, EC 2.1.2.10). Catalysed by glycine cleavage system T protein (aminomethyltransferase): gcvT (VUQ06_00370).
Step 3: Dihydrolipoylprotein => Lipoylprotein. Dihydrolipoylprotein + NAD+ <=> Lipoylprotein + NADH + H+ (R03815, EC 1.8.1.4). Catalysed by dihydrolipoyl dehydrogenase: lpdA (VUQ06_01485), lpdA (VUQ06_07150).
Step 4: From the substrate of step 2: Glycine + Tetrahydrofolate => Ammonia + 5,10-Methylenetetrahydrofolate. Glycine + Tetrahydrofolate + NAD+ <=> 5,10-Methylenetetrahydrofolate + Ammonia + CO2 + NADH + H+ (R01221, EC 1.4.1.27). Catalysed by glycine cleavage system P protein (glycine dehydrogenase) subunit 1: gcvPA; dihydrolipoyl dehydrogenase: lpdA; glycine cleavage system T protein (aminomethyltransferase): gcvT.

Further reactions:
- Glycine <=> L-Serine. 5,10-Methylenetetrahydrofolate + Glycine + H2O <=> Tetrahydrofolate + L-Serine (R00945, EC 2.1.2.1). Catalysed by glycine hydroxymethyltransferase: glyA (VUQ06_08090).
- 2-Phospho-D-glycerate <=> 3-Phospho-D-glycerate (R01518, EC 5.4.2.12). Catalysed by 2,3-bisphosphoglycerate-independent phosphoglycerate mutase: gpmI (VUQ06_01380).
- Links Trimethylamine and Betaine. Acetyl phosphate + Trimethylamine + Thioredoxin disulfide + H2O <=> Betaine + Orthophosphate + Thioredoxin (R07228, EC 1.21.4.4). Catalysed by glycine/sarcosine/betaine reductase complex component A: grdA (VUQ06_05275); glycine/sarcosine/betaine reductase complex component C subunit alpha: grdD (VUQ06_05295); glycine/sarcosine/betaine reductase complex component C subunit beta: grdC (VUQ06_05290).

Name of this pathway: Glycine, serine and threonine metabolism - Dolosigranulum savutiense
KEGG pathway dst00260
Class: Metabolism > Amino acid metabolism
